UDP-alpha-D-xylose biosynthesis in Allochromatium humboldtianum

Class: Nucleotide-sugar biosynthesis. Proteins placed by automatic annotation (unreviewed entries).

Other members. Genes: HW932_02745 (A0A850R718)
